Carnitine metabolism in Paroceanicella profunda

Class: Amine and polyamine metabolism. Proteins placed by automatic annotation (unreviewed entries).

Member: carnitine 3-dehydrogenase (EC 1.1.1.108). Genes: FDP22_03430 (A0A5B8FV25)
  carnitine + NAD(+) = 3-dehydrocarnitine + NADH + H(+) [RHEA:19265]
